Entner-Doudoroff pathway in Pseudomonas syringae pv. tomato str. DC3000

Class: Carbohydrate metabolism. Proteins placed by automatic annotation (unreviewed entries).

Member: phosphogluconate dehydratase (EC 4.2.1.12). Genes: edd (PSPTO_1288, Q887K4)
  6-phospho-D-gluconate = 2-dehydro-3-deoxy-6-phospho-D-gluconate + H2O [RHEA:17277]
